A KEGG organism pathway
Organism: Isosphaera pallida (Prokaryotes > Bacteria > Planctomycetota > Isosphaera)
Genes are placed on KEGG's reference pathway by orthology. The organism may not use every step.

## Genes
* endonuclease III (Isop_3101): DNA-(apurinic or apyrimidinic site) lyase [K10773; EC 3.2.2.-, 4.2.99.18]
* Isop_2169: Uracil-DNA glycosylase [K03648; EC 3.2.2.27]
* Isop_1640: HhH-GPD family protein [K03575; EC 3.2.2.31]
* Isop_1352: formamidopyrimidine-DNA glycosylase [K10563; EC 3.2.2.23, 4.2.99.18]
* Isop_0740: HhH-GPD family protein [K01247; EC 3.2.2.21]
* Isop_1271: phage SPO1 DNA polymerase-related protein [K21929; EC 3.2.2.27]
* Isop_3485: apurinic endonuclease Apn1 [K01151; EC 3.1.21.2]
* Isop_2353: single-stranded-DNA-specific exonuclease RecJ [K07462; EC 3.1.-.-]
* Isop_1161: DNA ligase, NAD-dependent [K01972; EC 6.5.1.2]

This pathway is Base excision repair - Isosphaera pallida.
KEGG pathway ipa03410
Class: Genetic Information Processing > Replication and repair

Base excision repair (BER) is the predominant DNA damage repair pathway for the processing of small base lesions, derived from oxidation and alkylation damages. BER is normally defined as DNA repair initiated by lesion-specific DNA glycosylases and completed by either of the two sub-pathways: short-patch BER where only one nucleotide is replaced and long-patch BER where 2-13 nucleotides are replaced. Each sub-pathway of BER relies on the formation of protein complexes that assemble at the site of the DNA lesion and facilitate repair in a coordinated fashion. This process of complex formation appears to provide an increase in specificity and efficiency to the BER pathway, thereby facilitating the maintenance of genome integrity by preventing the accumulation of highly toxic repair intermediates.
